Organism: Ceratophyllum demersum
Source: MapMan bin assignment (PLAZA 5.0)

Genes assigned to this bin (3):
- CDE07G0319
- CDE06G0937
- CDE07G1335

MapMan bin: Secondary metabolism > phenolics > flavonoid biosynthesis > flavanones > chalcone isomerase
Identifier: 9.2.2.3.1
Parent bin: Secondary metabolism > phenolics > flavonoid biosynthesis > flavanones
